Fatty acid synthase. Dyhydrase Domain (Fatty acid synthase 2, isoform A, FASN2, UniProt Q9VQL6)

Organism: Drosophila melanogaster
EC: 1.-.-.-; 2.3.1.85; 3.1.-.-

Reactions catalysed:
3-Hydroxybutyric acid => But-2-enoic acid
(R)-3-Hydroxyhexanoic acid => trans-Hex-2-enoic acid
(R)-3-Hydroxyoctanoic acid => trans-2-Octenoic acid
(R)-3-Hydroxydecanoic acid => trans-Dec-2-enoic acid
(R)-3-Hydroxydodecanoic acid => trans-Dodec-2-enoic acid
(R)-3-Hydroxy-tetradecanoic acid => trans-Tetra-dec-2-enoic acid
(R)-3-Hydroxy-hexadecanoic acid => Trans-Hexa-dec-2-enoic acid